Regulon: Sopen05g031840 targets
Species: Solanum pennellii
Database: PlantRegMap
Method: promoter scan with the factor's binding motif, no further support

Genes with the motif in their promoter (740):
Sopen04g021120, Sopen03g017980, Sopen07g015660, Sopen09g019230, Sopen05g002500, Sopen12g012930, Sopen01g006070, Sopen09g008260, Sopen08g018390, Sopen09g033430, Sopen09g027220, Sopen02g011280, Sopen10g014550, Sopen03g041740, Sopen12g022250, Sopen06g021170, Sopen02g034450, Sopen09g027780, Sopen05g026660, Sopen12g018650, Sopen11g007340, Sopen09g007050, Sopen03g002700, Sopen09g025640, Sopen11g021580,
Sopen07g003770, Sopen02g004190, Sopen07g001380, Sopen05g004960, Sopen04g001710, Sopen07g029110, Sopen01g036860, Sopen03g004400, Sopen06g027590, Sopen01g002910, Sopen01g009020, Sopen09g035910, Sopen09g026700, Sopen02g012340, Sopen11g003870, Sopen06g029100, Sopen12g030980, Sopen04g015280, Sopen01g048630, Sopen05g027740, Sopen06g008470, Sopen07g013630, Sopen05g006100, Sopen12g009070, Sopen08g020990,
Sopen09g010100, Sopen05g024140, Sopen11g005920, Sopen05g003120, Sopen01g016130, Sopen02g027130, Sopen02g007780, Sopen02g013220, Sopen08g027260, Sopen09g016820, Sopen03g016510, Sopen04g011360, Sopen03g025900, Sopen04g026080, Sopen07g024970, Sopen07g019660, Sopen06g011880, Sopen10g032630, Sopen02g017630, Sopen04g035760, Sopen07g003430, Sopen03g036950, Sopen03g036280, Sopen01g053630, Sopen03g018160,
Sopen04g032260, Sopen12g008480, Sopen03g032560, Sopen07g006530, Sopen06g033300, Sopen12g007480, Sopen12g017230, Sopen12g003630, Sopen02g036930, Sopen03g032480, Sopen09g006990, Sopen05g016250, Sopen10g033590, Sopen01g016100, Sopen01g014130, Sopen09g002890, Sopen01g018640, Sopen08g028820, Sopen09g029390, Sopen07g022510, Sopen08g021770, Sopen09g031510, Sopen11g023990, Sopen01g039340, Sopen12g002310,
Sopen09g007500, Sopen09g035320, Sopen02g035890, Sopen12g029410, Sopen02g008010, Sopen01g031740, Sopen03g035580, Sopen09g019200, Sopen02g037700, Sopen02g004660, Sopen07g027320, Sopen05g014580, Sopen03g027780, Sopen05g021840, Sopen11g025450, Sopen06g020540, Sopen12g009570, Sopen09g031420, Sopen03g019410, Sopen04g008360, Sopen02g020170, Sopen10g005470, Sopen01g013730, Sopen11g007220, Sopen02g012410,
Sopen04g007820, Sopen04g016000, Sopen10g035620, Sopen01g051820, Sopen11g006450, Sopen08g021680, Sopen06g026800, Sopen06g013650, Sopen01g015660, Sopen08g027770, Sopen06g002880, Sopen05g005410, Sopen07g032750, Sopen12g023810, Sopen04g016210, Sopen03g010640, Sopen03g003640, Sopen00g006170, Sopen12g002870, Sopen06g014360, Sopen03g035150, Sopen02g016720, Sopen12g032360, Sopen09g009660, Sopen06g032040,
Sopen03g040470, Sopen04g019740, Sopen01g013060, Sopen09g009790, Sopen05g031490, Sopen10g019940, Sopen11g024570, Sopen12g031270, Sopen07g015090, Sopen05g030500, Sopen07g003300, Sopen03g028830, Sopen09g017660, Sopen12g031310, Sopen05g006490, Sopen12g018720, Sopen12g018330, Sopen06g011620, Sopen01g039190, Sopen07g014290, Sopen10g035560, Sopen02g038720, Sopen10g021020, Sopen11g008480, Sopen09g001080,
Sopen09g036290, Sopen12g024730, Sopen05g020280, Sopen09g034320, Sopen10g015410, Sopen03g037700, Sopen06g035150, Sopen08g019420, Sopen10g023240, Sopen12g014790, Sopen10g014770, Sopen03g026300, Sopen02g006120, Sopen01g016430, Sopen02g013000, Sopen10g020760, Sopen01g003080, Sopen12g021860, Sopen07g021970, Sopen02g004160, Sopen03g036060, Sopen03g031000, Sopen02g039260, Sopen01g032610, Sopen07g026640,
Sopen10g033710, Sopen09g014030, Sopen01g001790, Sopen11g015150, Sopen04g011620, Sopen11g007710, Sopen02g004210, Sopen06g031300, Sopen06g030370, Sopen04g016710, Sopen11g010130, Sopen08g023580, Sopen10g025250, Sopen11g006850, Sopen04g015020, Sopen02g017740, Sopen10g016950, Sopen04g005490, Sopen09g029030, Sopen11g007750, Sopen04g013840, Sopen01g010590, Sopen01g047510, Sopen02g035870, Sopen05g002850,
Sopen09g030800, Sopen12g006970, Sopen10g020180, Sopen02g012810, Sopen02g023970, Sopen04g034790, Sopen08g020140, Sopen04g035490, Sopen02g033580, Sopen12g020300, Sopen04g007120, Sopen05g030940, Sopen07g019470, Sopen02g012460, Sopen08g004030, Sopen08g023050, Sopen01g040410, Sopen11g025900, Sopen09g028090, Sopen09g034490, Sopen02g039040, Sopen05g024130, Sopen00g003900, Sopen10g018230, Sopen10g022310,
Sopen00g002530, Sopen08g003620, Sopen11g007950, Sopen03g041790, Sopen04g018940, Sopen06g008840, Sopen05g030890, Sopen08g027380, Sopen01g017430, Sopen05g006340, Sopen07g007570, Sopen04g012090, Sopen01g026050, Sopen07g023220, Sopen01g011380, Sopen02g031250, Sopen12g020840, Sopen10g026910, Sopen09g026030, Sopen12g031120, Sopen09g035550, Sopen06g034980, Sopen06g033950, Sopen04g035500, Sopen12g009680,
Sopen11g020430, Sopen08g027660, Sopen10g019160, Sopen03g023350, Sopen08g018620, Sopen12g026000, Sopen02g011990, Sopen05g028800, Sopen03g005280, Sopen09g007820, Sopen10g030480, Sopen01g013190, Sopen03g035130, Sopen03g005760, Sopen02g013910, Sopen12g030130, Sopen03g039630, Sopen09g015020, Sopen11g008470, Sopen01g053770, Sopen05g029410, Sopen07g004150, Sopen07g008540, Sopen01g023590, Sopen05g004750,
Sopen02g008810, Sopen02g035360, Sopen03g027360, Sopen11g026040, Sopen06g028710, Sopen06g020350, Sopen01g051240, Sopen05g011940, Sopen01g045650, Sopen10g033250, Sopen09g019470, Sopen12g027250, Sopen07g016740, Sopen04g007630, Sopen11g010200, Sopen10g018420, Sopen11g025140, Sopen09g017960, Sopen02g037100, Sopen09g015070, Sopen11g004530, Sopen07g031860, Sopen02g001410, Sopen05g026670, Sopen04g008350,
Sopen11g024210, Sopen03g004790, Sopen12g033340, Sopen09g023190, Sopen04g028310, Sopen12g033170, Sopen01g046640, Sopen07g026290, Sopen02g007870, Sopen06g014200, Sopen09g024840, Sopen11g003860, Sopen01g032620, Sopen03g020180, Sopen03g027150, Sopen01g013230, Sopen06g012570, Sopen09g013340, Sopen03g021910, Sopen02g004410, Sopen10g019020, Sopen01g015900, Sopen01g009240, Sopen05g007380, Sopen08g017350,
Sopen08g014160, Sopen01g029860, Sopen07g031960, Sopen02g017700, Sopen09g022480, Sopen09g026060, Sopen05g011550, Sopen10g019180, Sopen12g015110, Sopen04g026260, Sopen01g030720, Sopen10g027120, Sopen07g023450, Sopen04g004680, Sopen09g015360, Sopen09g010260, Sopen09g020840, Sopen01g025110, Sopen03g016270, Sopen10g003450, Sopen02g018900, Sopen02g015840, Sopen03g036270, Sopen07g024150, Sopen08g016140,
Sopen07g007560, Sopen09g018370, Sopen02g004920, Sopen05g029720, Sopen05g016260, Sopen10g017370, Sopen09g010450, Sopen07g015010, Sopen01g017670, Sopen05g019240, Sopen08g003390, Sopen03g034630, Sopen11g030360, Sopen10g018050, Sopen03g020580, Sopen05g002760, Sopen05g030540, Sopen04g011660, Sopen12g028730, Sopen01g027820, Sopen04g011270, Sopen05g001190, Sopen06g012750, Sopen11g025230, Sopen05g022990,
Sopen11g024380, Sopen08g029890, Sopen12g013500, Sopen09g027190, Sopen12g034750, Sopen09g028650, Sopen11g021510, Sopen08g031240, Sopen12g031570, Sopen05g030690, Sopen10g003330, Sopen03g015730, Sopen01g047630, Sopen03g015750, Sopen02g029710, Sopen09g020410, Sopen08g005560, Sopen08g015360, Sopen01g026190, Sopen05g031350, Sopen11g006980, Sopen02g009860, Sopen06g031240, Sopen10g020790, Sopen02g035610,
Sopen04g028340, Sopen02g038170, Sopen04g002610, Sopen06g035390, Sopen12g008510, Sopen04g030350, Sopen02g036160, Sopen02g025090, Sopen12g001710, Sopen12g023880, Sopen02g020410, Sopen07g010060, Sopen04g024410, Sopen12g023410, Sopen12g001690, Sopen10g002210, Sopen10g031890, Sopen10g016720, Sopen11g021430, Sopen10g028940, Sopen06g023770, Sopen10g012540, Sopen06g010500, Sopen04g032090, Sopen03g013850,
Sopen01g014190, Sopen05g021600, Sopen03g025190, Sopen03g011710, Sopen05g004940, Sopen01g043490, Sopen03g005210, Sopen03g020490, Sopen03g036660, Sopen11g007920, Sopen04g035190, Sopen00g013540, Sopen05g005280, Sopen05g012510, Sopen12g021940, Sopen01g046560, Sopen01g022610, Sopen06g003980, Sopen01g050270, Sopen01g053500, Sopen03g011650, Sopen06g013160, Sopen08g024430, Sopen03g001610, Sopen05g022620,
Sopen07g017120, Sopen11g027810, Sopen07g017650, Sopen10g030510, Sopen01g024520, Sopen03g041780, Sopen12g027920, Sopen04g014170, Sopen05g008480, Sopen07g022580, Sopen11g011780, Sopen01g004850, Sopen04g013420, Sopen01g035360, Sopen02g016170, Sopen03g021170, Sopen12g015610, Sopen12g013580, Sopen01g049090, Sopen03g025950, Sopen09g002540, Sopen06g032710, Sopen04g006480, Sopen02g035920, Sopen02g031450,
Sopen01g031330, Sopen03g038350, Sopen06g035450, Sopen06g023780, Sopen01g024630, Sopen06g024390, Sopen06g028410, Sopen10g002450, Sopen08g020580, Sopen03g022390, Sopen06g004040, Sopen12g021520, Sopen03g005740, Sopen12g009180, Sopen12g004510, Sopen07g008820, Sopen10g029480, Sopen07g021650, Sopen04g007060, Sopen09g026550, Sopen07g031040, Sopen09g026620, Sopen06g026550, Sopen04g011590, Sopen08g029930,
Sopen08g031510, Sopen01g045860, Sopen12g014780, Sopen04g026530, Sopen02g005460, Sopen10g013100, Sopen10g014780, Sopen03g008610, Sopen10g005910, Sopen05g034820, Sopen12g025550, Sopen01g053490, Sopen01g049200, Sopen11g019590, Sopen03g021080, Sopen02g022340, Sopen01g036040, Sopen01g035630, Sopen04g003800, Sopen01g037230, Sopen03g035450, Sopen04g008870, Sopen02g025680, Sopen11g024110, Sopen10g007530,
Sopen09g035670, Sopen09g020710, Sopen02g021000, Sopen06g023590, Sopen12g016660, Sopen07g020180, Sopen09g029070, Sopen06g002430, Sopen02g006710, Sopen10g012000, Sopen11g004880, Sopen01g009040, Sopen03g019840, Sopen02g015780, Sopen02g007710, Sopen03g016810, Sopen06g022520, Sopen03g002460, Sopen10g024030, Sopen09g031440, Sopen01g028970, Sopen01g044030, Sopen09g036370, Sopen06g008240, Sopen09g003280,
Sopen08g027640, Sopen01g015150, Sopen09g018090, Sopen09g019720, Sopen02g028030, Sopen11g012880, Sopen03g034850, Sopen02g011220, Sopen06g033110, Sopen03g029380, Sopen12g022100, Sopen07g015830, Sopen02g029700, Sopen06g003260, Sopen11g021570, Sopen07g034000, Sopen01g003740, Sopen11g012260, Sopen11g019770, Sopen06g029870, Sopen01g003560, Sopen09g033940, Sopen03g010560, Sopen09g017620, Sopen07g019440,
Sopen04g028760, Sopen01g054100, Sopen02g035050, Sopen05g009700, Sopen09g035860, Sopen01g017070, Sopen07g009630, Sopen12g006950, Sopen09g036420, Sopen03g024120, Sopen09g018060, Sopen08g021190, Sopen03g017550, Sopen06g030320, Sopen04g025030, Sopen01g005310, Sopen01g001080, Sopen09g016960, Sopen06g016640, Sopen12g022420, Sopen01g045800, Sopen02g007860, Sopen08g005580, Sopen11g017170, Sopen07g034670,
Sopen03g035420, Sopen01g003810, Sopen08g025940, Sopen06g009890, Sopen10g007520, Sopen12g011460, Sopen03g002550, Sopen09g010440, Sopen06g018640, Sopen09g031800, Sopen03g033470, Sopen11g006840, Sopen11g008130, Sopen05g005820, Sopen02g005900, Sopen11g019120, Sopen12g024550, Sopen12g001700, Sopen07g010040, Sopen09g010350, Sopen09g022560, Sopen10g027640, Sopen03g005820, Sopen03g041190, Sopen11g016770,
Sopen11g012270, Sopen04g015890, Sopen07g017890, Sopen04g034380, Sopen01g031870, Sopen09g029150, Sopen05g010630, Sopen06g034590, Sopen01g036870, Sopen10g013220, Sopen08g028480, Sopen03g035240, Sopen02g011080, Sopen08g015220, Sopen11g015070, Sopen07g020020, Sopen11g003650, Sopen08g013790, Sopen09g015850, Sopen11g002250, Sopen01g031650, Sopen05g013950, Sopen04g001310, Sopen07g014600, Sopen01g023710,
Sopen01g007900, Sopen11g012890, Sopen09g026780, Sopen05g011540, Sopen11g003800, Sopen09g006980, Sopen02g023990, Sopen08g001840, Sopen06g006140, Sopen04g033850, Sopen03g017030, Sopen08g026670, Sopen01g040240, Sopen02g012310, Sopen10g016780, Sopen04g025710, Sopen00g008530, Sopen12g029560, Sopen04g029520, Sopen01g016910, Sopen06g008010, Sopen03g029560, Sopen01g039920, Sopen06g025070, Sopen06g006400,
Sopen02g011740, Sopen11g022840, Sopen01g009440, Sopen02g025730, Sopen02g011940, Sopen08g015680, Sopen01g034750, Sopen09g014370, Sopen09g020370, Sopen03g027960, Sopen12g009090, Sopen08g018350, Sopen02g029280, Sopen12g004950, Sopen01g050120, Sopen08g018270, Sopen06g027460, Sopen03g021480, Sopen02g004020, Sopen06g020700, Sopen10g028480, Sopen07g026860, Sopen03g038400, Sopen05g033060, Sopen08g027650,
Sopen02g036660, Sopen04g002260, Sopen11g013380, Sopen07g006040, Sopen02g005100, Sopen10g019550, Sopen03g014670, Sopen09g029140, Sopen09g016520, Sopen10g012590, Sopen02g015170, Sopen02g033530, Sopen10g019200, Sopen04g009270, Sopen12g016740
